Organism: Saccharibacillus brassicae. Proteins placed by automatic annotation (unreviewed entries).

Sub-pathway: L-lactaldehyde and glycerone phosphate from L-fucose
Step 1 of 3: L-fucose isomerase (EC 5.3.1.25). Genes: fucI (FFV09_14380, A0A4Y6V0W1)
  L-fucose = L-fuculose [RHEA:17233]

Pathway: L-fucose degradation (carbohydrate degradation) in Saccharibacillus brassicae.
